Two-component system - Mycoavidus sp. B2-EB
KEGG pathway myco02020
Organism: Mycoavidus sp. B2-EB (Prokaryotes > Bacteria > Betaproteobacteria > Mycoavidus)
Projected from a reference pathway through KEGG orthologs, so not all of it need apply to this organism.
Class: Environmental Information Processing > Signal transduction

[Interactions and regulation (reference wiring, genes placed by orthology)]
- Potassium cation is linked to MPB2EB_1080 [envZ] (relation type not given).
- MPB2EB_1080 [envZ] activates ompR by phosphorylation.
- Potassium cation activates kdpD_2.
- kdpD_2 activates kdpE by phosphorylation.
- kdpE induces expression of kdpA, kdpB and kdpC.
- Nitrogen is linked to MPB2EB_1659 [ntrY] (relation type not given).
- MPB2EB_1659 [ntrY] activates MPB2EB_1658 [ntrX] by phosphorylation.

[Genes]
- pstS (MPB2EB_1440): phosphate-binding protein PstS [K02040]
- MPB2EB_1080: two-component sensor histidine kinase [K07638; EC 2.7.13.3]
- ompR (MPB2EB_1081): DNA-binding response regulator [K07659]
- MPB2EB_0505: peptidase [K04771; EC 3.4.21.107]
- MPB2EB_1164: transport system membrane protein [K07799]
- MPB2EB_1165: transport system membrane protein [K07788]
- mdtC (MPB2EB_1166): multidrug resistance protein MdtC [K07789]
- kdpD_2 (MPB2EB_0982): two-component sensor histidine kinase [K07646; EC 2.7.13.3]
- kdpE (MPB2EB_0979): DNA-binding response regulator [K07667]
- kdpA (MPB2EB_0986): potassium-transporting ATPase potassium-binding subunit [K01546]
- kdpB (MPB2EB_0985): potassium-transporting ATPase ATP-binding subunit [K01547; EC 7.2.2.6]
- kdpC (MPB2EB_0984): potassium-transporting ATPase KdpC subunit [K01548]
- MPB2EB_1504: cytochrome c oxidase subunit I [K02259; EC 1.17.99.9]
- dnaA (MPB2EB_0001): chromosomal replication initiator protein DnaA [K02313]
- MPB2EB_0387: citrate-sodium symporter [K11616]
- MPB2EB_0402: citrate-sodium symporter [K11616]
- MPB2EB_0717: citrate-sodium symporter [K11616]
- MPB2EB_0952: citrate-sodium symporter [K11616]
- MPB2EB_1067: citrate-sodium symporter [K11616]
- MPB2EB_1277: citrate-sodium symporter [K11616]
- MPB2EB_1672: citrate-sodium symporter [K11616]
- rcsB (MPB2EB_0626): DNA-binding response regulator [K07687]
- MPB2EB_0907: two-component system sensor histidine kinase/response regulator [K07679; EC 2.7.13.3]
- MPB2EB_1045: secretory protein [K02283; EC 7.4.2.8]
- glnD (MPB2EB_0629): bifunctional uridylyltransferase/uridylyl-removing enzyme [K00990; EC 2.7.7.59]
- glnA (MPB2EB_0999): glutamine synthetase [K01915; EC 6.3.1.2]
- MPB2EB_1659: PAS domain-containing sensor histidine kinase [K13598; EC 2.7.13.3]
- MPB2EB_1658: transcriptional regulator [K13599]
- MPB2EB_1361: general secretion pathway protein GspH [K02650]
- gltL (MPB2EB_0346): glutamate/aspartate ABC transporter ATP-binding protein [K10004; EC 7.4.2.1]
- gltK (MPB2EB_0345): glutamate/aspartate ABC transporter permease [K10002]
- gltJ (MPB2EB_0344): glutamate/aspartate ABC transporter permease [K10003]
- gltI (MPB2EB_0343): glutamate/aspartate ABC transporter substrate-binding protein [K10001]
- petA (MPB2EB_0304): ubiquinol-cytochrome c reductase iron-sulfur subunit [K00411; EC 7.1.1.8]
- petB (MPB2EB_0305): cytochrome b [K00412]
- petC (MPB2EB_0306): cytochrome c1 [K00413]
- MPB2EB_1645: cytochrome c551 [K08738]
- cioA (MPB2EB_1565): cyanide insensitive terminal oxidase [K00425; EC 7.1.1.7]
- cioB (MPB2EB_1566): cyanide insensitive terminal oxidase [K00426; EC 7.1.1.7]
- MPB2EB_1171: UDP-N-acetyl glucosamine 2-epimerase [K01791; EC 5.1.3.14]
- wecC (MPB2EB_1172): UDP-N-acetyl-D-mannosamine dehydrogenase [K02472; EC 1.1.1.336]
